Riboflavin metabolism - Montipora capricornis (leaf plate montipora)
KEGG pathway mcaz00740
Organism: Montipora capricornis (leaf plate montipora) (Eukaryotes > Animals > other Eumetazoa > Cnidarians)
Derived from the reference map by orthology, which does not show that the pathway is active here.
Only part of this genome's gene assignments is listed here.
Class: Metabolism > Metabolism of cofactors and vitamins

Reactions:
  Riboflavin => FMN. ATP + Riboflavin <=> ADP + FMN (R00549, EC 2.7.1.26). Catalysed by riboflavin kinase: 138040829.
  FMN => FAD. ATP + FMN <=> Diphosphate + FAD (R00161, EC 2.7.7.2). Catalysed by FAD synthetase: 138030178.
  FMN => Riboflavin. FMN + H2O <=> Riboflavin + Orthophosphate (R00548, EC 3.1.3.2). Catalysed by low molecular weight phosphotyrosine protein phosphatase: 138043975; lysosomal acid phosphatase: 138046907.
  FAD => FMN. FAD + H2O <=> AMP + FMN (R00160, EC 3.6.1.9). Catalysed by ectonucleotide pyrophosphatase/phosphodiesterase family member 1/3: 138025077.
  Prenol => Dimethylallyl phosphate. Prenol + ATP <=> Dimethylallyl phosphate + ADP (R12897, EC 2.7.1.-). Catalysed by hydroxyethylthiazole kinase: 138026367.
